Phytohormone action > signalling peptides > CRP (cysteine-rich-peptide) category > RALF/RALFL-peptide activity > RALF/RALFL-precursor polypeptide
Panicum hallii, MapMan bin assignment (PLAZA 5.0)

Identifier: 11.10.2.4.1
Parent bin: Phytohormone action > signalling peptides > CRP (cysteine-rich-peptide) category > RALF/RALFL-peptide activity

Genes assigned to this bin (12):
- Pahal.2G083600
- Pahal.2G483400
- Pahal.3G083400
- Pahal.3G453900
- Pahal.5G029600
- Pahal.5G029700
- Pahal.5G356100
- Pahal.5G427200
- Pahal.5G482900
- Pahal.5G513100
- Pahal.8G159200
- Pahal.9G469700
